A KEGG organism pathway
Organism: Levilactobacillus brevis ATCC 367 (Prokaryotes > Bacteria > Bacilli > Levilactobacillus)
Genes are placed on KEGG's reference pathway by orthology. The organism may not use every step.

Genes
LVIS_0858: mevalonate kinase [K00869; EC 2.7.1.36]
LVIS_0906: Catalase [K03781; EC 1.11.1.6]

Name of this pathway: Peroxisome - Levilactobacillus brevis ATCC 367
KEGG pathway lbr04146
Class: Cellular Processes > Transport and catabolism

Peroxisomes are essential organelles that play a key role in redox signalling and lipid homeostasis. They contribute to many crucial metabolic processes such as fatty acid oxidation, biosynthesis of ether lipids and free radical detoxification. The biogenesis of peroxisomes starts with the early peroxins PEX3, PEX16 and PEX19 and proceeds via several steps. The import of membrane proteins into peroxisomes needs PEX19 for recognition, targeting and insertion via docking at PEX3. Matrix proteins in the cytosol are recognized by peroxisomal targeting signals (PTS) and transported to the docking complex at the peroxisomal membrane. Peroxisomes' deficiencies lead to severe and often fatal inherited peroxisomal disorders (PD). PDs are usually classified in two groups. The first group is disorders of peroxisome biogenesis which include Zellweger syndrome, and the second group is single peroxisomal enzyme deficiencies.
